Organism: Trochodendron aralioides
Source: MapMan bin assignment (PLAZA 5.0)

4-epimerase (2):
TAR624G0004, TAR627G0166

Salvage (1):
TAR383G0086

Mutase (5):
TAR109G0003, TAR374G1500, TAR622G0100, TAR622G0722, TAR629G2128

MapMan bin: Carbohydrate metabolism > nucleotide sugar biosynthesis > UDP-L-arabinose biosynthesis
Identifier: 3.13.7
Parent bin: Carbohydrate metabolism > nucleotide sugar biosynthesis
Child terms with annotated genes: Carbohydrate metabolism > nucleotide sugar biosynthesis > UDP-L-arabinose biosynthesis > UDP-D-xylose 4-epimerase (2); Carbohydrate metabolism > nucleotide sugar biosynthesis > UDP-L-arabinose biosynthesis > salvage biosynthesis (1); Carbohydrate metabolism > nucleotide sugar biosynthesis > UDP-L-arabinose biosynthesis > UDP-L-arabinose mutase (5)
